Propanoate degradation in Terrihabitans soli

Class: Organic acid metabolism. Proteins placed by automatic annotation (unreviewed entries).

Member: methylisocitrate lyase (EC 4.1.3.30). Genes: prpB_1 (IZ6_19820, A0A6S6QTH7), prpB_2 (IZ6_29220, A0A6S6QW82)
  (2S,3R)-3-hydroxybutane-1,2,3-tricarboxylate = pyruvate + succinate [RHEA:16809]
